EMBL GEMs Bifidobacterium bohemicum DSM 22767: Sterol Biosynthesis
Organism: Bifidobacterium bohemicum DSM 22767
6 reactions and 3 genes.
The model file names no subsystems; reactions are grouped by the subsystem or pathway that their identifiers have in BiGG, VMH, KEGG or MetaCyc, so a group may be only a fragment of its pathway.

1. Mevalonate kinase  atp, EC 2.7.1.36
   ATP + R Mevalonate => ADP + H+ + R 5 Phosphomevalonate  (cytosol)
   Genes: WP_052118179.1

2. Phosphomevalonate kinase, EC 2.7.4.2
   ATP + R 5 Phosphomevalonate => ADP + R 5 Diphosphomevalonate  (cytosol)
   Genes: WP_052118178.1

3. Diphosphomevalonate decarboxylase, EC 4.1.1.33
   ATP + R 5 Diphosphomevalonate => ADP + CO2 + Isopentenyl diphosphate + Phosphate  (cytosol)
   Genes: WP_081930374.1

4. Mevalonate kinase  ctp, EC 2.7.1.36
   CTP + R Mevalonate => CDP + H+ + R 5 Phosphomevalonate  (cytosol)
   Genes: WP_052118179.1

5. Mevalonate kinase  gtp, EC 2.7.1.36
   GTP + R Mevalonate => GDP + H+ + R 5 Phosphomevalonate  (cytosol)
   Genes: WP_052118179.1

6. Mevalonate kinase  utp, EC 2.7.1.36
   UTP + R Mevalonate => H+ + UDP + R 5 Phosphomevalonate  (cytosol)
   Genes: WP_052118179.1

Genes: WP_081930374.1, WP_052118179.1, WP_052118178.1